Thiamine diphosphate biosynthesis in Aliivibrio salmonicida LFI1238

Class: Cofactor biosynthesis. Proteins placed by automatic annotation (unreviewed entries).

Sub-pathway: thiamine phosphate from 4-amino-2-methyl-5-diphosphomethylpyrimidine and 4-methyl-5-(2-phosphoethyl)-thiazole
Step 1 of 1: thiamine phosphate synthase (EC 2.5.1.3). Genes: thiE (VSAL_II0492, B6ERB5)
  4-methyl-5-(2-phosphooxyethyl)-thiazole + 4-amino-2-methyl-5-(diphosphooxymethyl)pyrimidine + H(+) = thiamine phosphate + diphosphate [RHEA:22328]
  2-[(2R,5Z)-2-carboxy-4-methylthiazol-5(2H)-ylidene]ethyl phosphate + 4-amino-2-methyl-5-(diphosphooxymethyl)pyrimidine + 2 H(+) = thiamine phosphate + CO2 + diphosphate [RHEA:47844]
  2-(2-carboxy-4-methylthiazol-5-yl)ethyl phosphate + 4-amino-2-methyl-5-(diphosphooxymethyl)pyrimidine + 2 H(+) = thiamine phosphate + CO2 + diphosphate [RHEA:47848]
Step 1 of 1: thiamine phosphate synthase (EC 2.5.1.3). Genes: thiE (VSAL_I2984, B6EGV2)
  4-methyl-5-(2-phosphooxyethyl)-thiazole + 4-amino-2-methyl-5-(diphosphooxymethyl)pyrimidine + H(+) = thiamine phosphate + diphosphate [RHEA:22328]
  2-(2-carboxy-4-methylthiazol-5-yl)ethyl phosphate + 4-amino-2-methyl-5-(diphosphooxymethyl)pyrimidine + 2 H(+) = thiamine phosphate + CO2 + diphosphate [RHEA:47848]
  2-[(2R,5Z)-2-carboxy-4-methylthiazol-5(2H)-ylidene]ethyl phosphate + 4-amino-2-methyl-5-(diphosphooxymethyl)pyrimidine + 2 H(+) = thiamine phosphate + CO2 + diphosphate [RHEA:47844]

Sub-pathway: thiamine diphosphate from thiamine phosphate
Step 1 of 1: thiamine-phosphate kinase (EC 2.7.4.16). Genes: thiL (VSAL_I0927, B6EIA1)
  thiamine phosphate + ATP = thiamine diphosphate + ADP [RHEA:15913]

Not placed at a step:
Member: aminopyrimidine aminohydrolase (EC 3.5.99.2). Genes: VSAL_II0490 (B6ERB3)
  4-amino-5-aminomethyl-2-methylpyrimidine + H2O = 4-amino-5-hydroxymethyl-2-methylpyrimidine + NH4(+) [RHEA:31799]
  thiamine + H2O = 5-(2-hydroxyethyl)-4-methylthiazole + 4-amino-5-hydroxymethyl-2-methylpyrimidine + H(+) [RHEA:17509]
Other members. Genes: thiD (VSAL_II0486, B6ERA9)
